Protoporphyrin-IX biosynthesis in Citrobacter arsenatis

Class: Porphyrin-containing compound metabolism. Proteins placed by automatic annotation (unreviewed entries).

Sub-pathway: 5-aminolevulinate from L-glutamyl-tRNA(Glu)
Step 1 of 2: glutamyl-tRNA reductase (EC 1.2.1.70). Genes: hemA (E1B03_14940, A0A4P6WLB7)
  (S)-4-amino-5-oxopentanoate + tRNA(Glu) + NADP(+) = L-glutamyl-tRNA(Glu) + NADPH + H(+) [RHEA:12344]
Step 2 of 2: glutamate-1-semialdehyde 2,1-aminomutase (EC 5.4.3.8). Genes: hemL (E1B03_05280, A0A4P6WLI2)
  (S)-4-amino-5-oxopentanoate = 5-aminolevulinate [RHEA:14265]

Sub-pathway: coproporphyrinogen-III from 5-aminolevulinate
Step 1 of 4: porphobilinogen synthase (EC 4.2.1.24). Genes: hemB (E1B03_06535, A0A4V1A9U9)
  2 5-aminolevulinate = porphobilinogen + 2 H2O + H(+) [RHEA:24064]
Step 2 of 4: hydroxymethylbilane synthase (EC 2.5.1.61). Genes: hemC (E1B03_01405, A0A4P6WHY0)
  4 porphobilinogen + H2O = hydroxymethylbilane + 4 NH4(+) [RHEA:13185]
Step 3 of 4: uroporphyrinogen-III synthase (EC 4.2.1.75). Genes: hemD (E1B03_01400, A0A4P6WEX9)
  hydroxymethylbilane = uroporphyrinogen III + H2O [RHEA:18965]
Step 4 of 4: uroporphyrinogen decarboxylase (EC 4.1.1.37). Genes: hemE (E1B03_02420, A0A4P6WIE6)
  uroporphyrinogen III + 4 H(+) = coproporphyrinogen III + 4 CO2 [RHEA:19865]

Sub-pathway: protoporphyrinogen-IX from coproporphyrinogen-III (AdoMet route)
Step 1 of 1: coproporphyrinogen dehydrogenase (EC 1.3.98.3). Genes: hemN (E1B03_01695, A0A4P6WI24)
  coproporphyrinogen III + 2 S-adenosyl-L-methionine = protoporphyrinogen IX + 2 5'-deoxyadenosine + 2 L-methionine + 2 CO2 [RHEA:15425]

Sub-pathway: protoporphyrinogen-IX from coproporphyrinogen-III (O2 route)
Step 1 of 1: coproporphyrinogen oxidase (EC 1.3.3.3). Genes: hemF (E1B03_19185, A0A4P6WLW1)
  coproporphyrinogen III + O2 + 2 H(+) = protoporphyrinogen IX + 2 CO2 + 2 H2O [RHEA:18257]

Sub-pathway: protoporphyrin-IX from protoporphyrinogen-IX
Step 1 of 1: protoporphyrinogen IX dehydrogenase (quinone) (EC 1.3.5.3). Genes: hemG (E1B03_01615, A0A4P6WI15)
  protoporphyrinogen IX + 3 a quinone = protoporphyrin IX + 3 a quinol [RHEA:65032]
  protoporphyrinogen IX + 3 a menaquinone = protoporphyrin IX + 3 a menaquinol [RHEA:27409]
  protoporphyrinogen IX + 3 a ubiquinone = protoporphyrin IX + 3 a ubiquinol [RHEA:63936]
